Organism: Rotaria sordida. Proteins placed by automatic annotation (unreviewed entries).

Member: aldose 1-epimerase (EC 5.1.3.3). Genes: JXQ802_LOCUS34645 (A0A815KRK5), JXQ802_LOCUS39736 (A0A815SB71), JXQ802_LOCUS40644 (A0A815TD66)
  alpha-D-glucose = beta-D-glucose [RHEA:10264]
  alpha-D-galactose = beta-D-galactose [RHEA:28675]
Member: hexokinase (EC 2.7.1.1); glucokinase (EC 2.7.1.2). Genes: JXQ802_LOCUS1607 (A0A813P6P3), JXQ802_LOCUS1519 (A0A813RXF0), JXQ802_LOCUS38719 (A0A814AHP1), JXQ802_LOCUS13749 (A0A814YWT0), JXQ802_LOCUS26179 (A0A814YZ79), JXQ802_LOCUS44147 (A0A815BX97), JXQ802_LOCUS38698 (A0A815R1W9)
  D-glucose + ATP = D-glucose 6-phosphate + ADP + H(+) [RHEA:17825]
  a D-hexose + ATP = a D-hexose 6-phosphate + ADP + H(+) [RHEA:22740]
  D-fructose + ATP = D-fructose 6-phosphate + ADP + H(+) [RHEA:16125]
Member: hexokinase (EC 2.7.1.1); glucokinase (EC 2.7.1.2). Genes: JXQ802_LOCUS2697 (A0A813NMQ3), JXQ802_LOCUS2862 (A0A813QYK3), JXQ802_LOCUS27158 (A0A814D755), JXQ802_LOCUS34257 (A0A814SYI8), JXQ802_LOCUS26813 (A0A814ZSH9), JXQ802_LOCUS46470 (A0A815EZQ5)
  D-glucose + ATP = D-glucose 6-phosphate + ADP + H(+) [RHEA:17825]
  a D-hexose + ATP = a D-hexose 6-phosphate + ADP + H(+) [RHEA:22740]
  D-fructose + ATP = D-fructose 6-phosphate + ADP + H(+) [RHEA:16125]
  D-mannose + ATP = D-mannose 6-phosphate + ADP + H(+) [RHEA:11028]
Member: aldose 1-epimerase (EC 5.1.3.3). Genes: JXQ802_LOCUS40050 (A0A815SX88)
  alpha-D-galactose = beta-D-galactose [RHEA:28675]

Pathway: hexose metabolism (carbohydrate metabolism) in Rotaria sordida.
